Galactose metabolism in Neobittarella massiliensis (ex Bilen et al. 2018)

Class: Carbohydrate metabolism. Proteins placed by automatic annotation (unreviewed entries).

Member: UDP-glucose 4-epimerase (EC 5.1.3.2). Genes: galE (H8K20_10385, A0A8J6IQU2)
  UDP-alpha-D-glucose = UDP-alpha-D-galactose [RHEA:22168]
